Succinyl-CoA degradation in Hypsizygus marmoreus

Class: Ketone metabolism. Proteins placed by automatic annotation (unreviewed entries).

Sub-pathway: acetoacetyl-CoA from succinyl-CoA
Step 1 of 1: 3-oxoacid CoA-transferase (EC 2.8.3.5). Genes: OXCT1_1 (Hypma_008671, A0A369JQS8), OXCT1_0 (Hypma_008670, A0A369JUG2)
  a 3-oxo acid + succinyl-CoA = a 3-oxoacyl-CoA + succinate [RHEA:24564]
